EMBL GEMs Henriciella litoralis DSM 22014: Citric Acid Cycle
Organism: Henriciella litoralis DSM 22014
11 reactions and 14 genes.
The model file names no subsystems; reactions are grouped by the subsystem or pathway that their identifiers have in BiGG, VMH, KEGG or MetaCyc, so a group may be only a fragment of its pathway.

1. Oxoglutarate dehydrogenase (dihydrolipoamide S-succinyltransferase) (AKGDb), EC 2.3.1.61
   CoA + S Succinyldihydrolipoamide → Succinyl-CoA + Dihydrolipoamide  (cytosol)
   Genes: WP_084419768.1 or WP_084420721.1 or WP_084421676.1

2. Succinyl-CoA synthetase (ADP-forming) (SUCOAS), EC 6.2.1.5
   ATP + CoA + Succinate ⇌ ADP + Phosphate + Succinyl-CoA  (cytosol)
   Genes: WP_084420723.1 and WP_084420724.1

3. Fumarase (FUM), EC 4.2.1.2
   Fumarate + H2O ⇌ L-Malate  (cytosol)
   Genes: WP_084418243.1

4. Malate dehydrogenase (MDH), EC 1.1.1.37
   L-Malate + NAD+ ⇌ H+ + NADH + Oxaloacetate  (cytosol)
   Genes: WP_084421975.1

5. Citrate synthase (CS), EC 2.3.3.3
   Acetyl-CoA + H2O + Oxaloacetate → Citrate + CoA + H+  (cytosol)
   Genes: WP_084418846.1 or WP_084420692.1 or WP_084422110.1

6. Aconitase (ACONT), EC 4.2.1.3
   Citrate ⇌ Isocitrate  (cytosol)
   Genes: WP_084422153.1

7. Aconitase (half-reaction B, Isocitrate hydro-lyase) (ACONTb), EC 4.2.1.3
   Cis-Aconitate + H2O ⇌ Isocitrate  (cytosol)
   Genes: WP_084422153.1

8. Isocitrate dehydrogenase (NADP) (ICDHyr), EC 1.1.1.42
   Isocitrate + NADP+ ⇌ 2-Oxoglutarate + CO2 + NADPH  (cytosol)
   Genes: WP_084420244.1

9. Aconitase (half-reaction A, Citrate hydro-lyase) (ACONTa), EC 4.2.1.3
   Citrate ⇌ Cis-Aconitate + H2O  (cytosol)
   Genes: WP_084422153.1

10. Citrate lyase (CITL), EC 4.1.3.6
   Citrate → Acetate + Oxaloacetate  (cytosol)
   Genes: WP_084422178.1

11. Succinate dehydrogenase (SUCD1), EC 1.3.5.1
   FADH2 + Fumarate → FAD + Succinate  (cytosol)
   Genes: WP_084421646.1